# PSME_00050229 targets

Organism: Pseudotsuga menziesii
Source: PlantRegMap
Method: promoter scan with the factor's binding motif, no further support

Genes with the motif in their promoter (813):
PSME_00001557, PSME_00032477, PSME_00045150, PSME_00014080, PSME_00057165, PSME_00023212, PSME_00041147, PSME_00028915, PSME_00051602, PSME_00043267, PSME_00015743, PSME_00032107, PSME_00047056, PSME_00014258, PSME_00029929, PSME_00016668, PSME_00006575, PSME_00037755, PSME_00015906, PSME_00023758, PSME_00048842, PSME_00023044, PSME_00052834, PSME_00001388, PSME_00027474,
PSME_00007231, PSME_00026694, PSME_00023937, PSME_00053024, PSME_00022866, PSME_00027572, PSME_00019905, PSME_00022189, PSME_00032374, PSME_00022529, PSME_00043951, PSME_00036034, PSME_00007225, PSME_00013215, PSME_00056476, PSME_00023701, PSME_00048096, PSME_00028146, PSME_00020310, PSME_00005541, PSME_00037541, PSME_00056098, PSME_00042954, PSME_00046606, PSME_00040014,
PSME_00010280, PSME_00032247, PSME_00006740, PSME_00038886, PSME_00009825, PSME_00020229, PSME_00046603, PSME_00003401, PSME_00041446, PSME_00017599, PSME_00005894, PSME_00043225, PSME_00031068, PSME_00048506, PSME_00024377, PSME_00026219, PSME_00029986, PSME_00025696, PSME_00017164, PSME_00017961, PSME_00016490, PSME_00025657, PSME_00011372, PSME_00043050, PSME_00025255,
PSME_00024473, PSME_00041833, PSME_00040006, PSME_00034563, PSME_00044072, PSME_00008684, PSME_00023201, PSME_00018621, PSME_00056632, PSME_00036121, PSME_00031818, PSME_00038028, PSME_00044991, PSME_00003220, PSME_00037041, PSME_00046508, PSME_00011333, PSME_00015140, PSME_00016801, PSME_00038076, PSME_00025681, PSME_00006212, PSME_00050653, PSME_00023294, PSME_00002981,
PSME_00013486, PSME_00041958, PSME_00003855, PSME_00043299, PSME_00012211, PSME_00046011, PSME_00031903, PSME_00021703, PSME_00023197, PSME_00010820, PSME_00005194, PSME_00035313, PSME_00009318, PSME_00004876, PSME_00027254, PSME_00040926, PSME_00044380, PSME_00055060, PSME_00051491, PSME_00016369, PSME_00029944, PSME_00035712, PSME_00029527, PSME_00005537, PSME_00037968,
PSME_00037159, PSME_00038172, PSME_00003858, PSME_00000849, PSME_00019603, PSME_00034612, PSME_00030822, PSME_00022310, PSME_00044089, PSME_00035260, PSME_00022616, PSME_00026358, PSME_00010124, PSME_00018457, PSME_00025071, PSME_00024176, PSME_00001680, PSME_00042710, PSME_00046653, PSME_00025738, PSME_00028328, PSME_00014324, PSME_00010688, PSME_00002421, PSME_00014134,
PSME_00013968, PSME_00042459, PSME_00050712, PSME_00012270, PSME_00009724, PSME_00052950, PSME_00014860, PSME_00040151, PSME_00013217, PSME_00014567, PSME_00045836, PSME_00004087, PSME_00019422, PSME_00005183, PSME_00033008, PSME_00053577, PSME_00011013, PSME_00031914, PSME_00035734, PSME_00035779, PSME_00026544, PSME_00025885, PSME_00039748, PSME_00047117, PSME_00051593,
PSME_00019529, PSME_00035774, PSME_00030022, PSME_00012443, PSME_00056852, PSME_00043052, PSME_00028686, PSME_00017304, PSME_00002746, PSME_00020856, PSME_00031274, PSME_00014958, PSME_00047343, PSME_00031539, PSME_00039497, PSME_00015793, PSME_00008774, PSME_00043998, PSME_00034171, PSME_00005587, PSME_00006837, PSME_00026659, PSME_00034702, PSME_00024162, PSME_00036139,
PSME_00021685, PSME_00042845, PSME_00037487, PSME_00017747, PSME_00046642, PSME_00035032, PSME_00054834, PSME_00032051, PSME_00020178, PSME_00018588, PSME_00031621, PSME_00047724, PSME_00036857, PSME_00048443, PSME_00018608, PSME_00009805, PSME_00043294, PSME_00030095, PSME_00043975, PSME_00045596, PSME_00038570, PSME_00037073, PSME_00023635, PSME_00011717, PSME_00054845,
PSME_00018337, PSME_00049135, PSME_00039211, PSME_00000075, PSME_00019544, PSME_00014266, PSME_00003427, PSME_00051889, PSME_00016172, PSME_00033816, PSME_00029972, PSME_00003085, PSME_00025423, PSME_00003426, PSME_00019879, PSME_00029368, PSME_00056008, PSME_00011220, PSME_00052015, PSME_00031653, PSME_00032147, PSME_00019915, PSME_00037027, PSME_00026335, PSME_00047734,
PSME_00014684, PSME_00038049, PSME_00050325, PSME_00038046, PSME_00000618, PSME_00026233, PSME_00021101, PSME_00016658, PSME_00004926, PSME_00047422, PSME_00055454, PSME_00018550, PSME_00010148, PSME_00025387, PSME_00045430, PSME_00040604, PSME_00002672, PSME_00053271, PSME_00040992, PSME_00022812, PSME_00044165, PSME_00005622, PSME_00055792, PSME_00018782, PSME_00013507,
PSME_00031650, PSME_00032810, PSME_00015018, PSME_00053546, PSME_00040797, PSME_00009989, PSME_00003156, PSME_00038914, PSME_00037379, PSME_00005775, PSME_00000977, PSME_00017473, PSME_00002630, PSME_00022222, PSME_00003851, PSME_00041718, PSME_00038325, PSME_00051541, PSME_00002435, PSME_00007311, PSME_00005534, PSME_00055400, PSME_00046962, PSME_00037433, PSME_00020783,
PSME_00000610, PSME_00037574, PSME_00023235, PSME_00018677, PSME_00030694, PSME_00041891, PSME_00004891, PSME_00039948, PSME_00032309, PSME_00000146, PSME_00041261, PSME_00042571, PSME_00039333, PSME_00016540, PSME_00040491, PSME_00046125, PSME_00012412, PSME_00049741, PSME_00048304, PSME_00014727, PSME_00032494, PSME_00023325, PSME_00013953, PSME_00012210, PSME_00026124,
PSME_00042628, PSME_00018708, PSME_00021447, PSME_00014803, PSME_00043100, PSME_00033693, PSME_00054706, PSME_00032590, PSME_00018107, PSME_00006988, PSME_00042486, PSME_00050590, PSME_00042427, PSME_00021035, PSME_00042290, PSME_00012604, PSME_00050926, PSME_00051259, PSME_00035960, PSME_00023061, PSME_00056939, PSME_00035634, PSME_00047951, PSME_00015688, PSME_00036638,
PSME_00048939, PSME_00040759, PSME_00047914, PSME_00048341, PSME_00049500, PSME_00015075, PSME_00039478, PSME_00019663, PSME_00055872, PSME_00040747, PSME_00043575, PSME_00050020, PSME_00014965, PSME_00023470, PSME_00050170, PSME_00051779, PSME_00048041, PSME_00057084, PSME_00004318, PSME_00047847, PSME_00015601, PSME_00036429, PSME_00017609, PSME_00043682, PSME_00011966,
PSME_00004928, PSME_00040575, PSME_00026686, PSME_00031582, PSME_00043865, PSME_00024538, PSME_00054564, PSME_00035187, PSME_00039202, PSME_00004563, PSME_00025849, PSME_00033457, PSME_00013232, PSME_00009723, PSME_00048932, PSME_00021579, PSME_00023198, PSME_00038034, PSME_00030151, PSME_00049306, PSME_00026930, PSME_00028649, PSME_00004748, PSME_00038698, PSME_00019230,
PSME_00042435, PSME_00052525, PSME_00015307, PSME_00052165, PSME_00016761, PSME_00005502, PSME_00023753, PSME_00000254, PSME_00023396, PSME_00042988, PSME_00049289, PSME_00011691, PSME_00026848, PSME_00008070, PSME_00014992, PSME_00026522, PSME_00030784, PSME_00042150, PSME_00043812, PSME_00008689, PSME_00034458, PSME_00012898, PSME_00040011, PSME_00027680, PSME_00032437,
PSME_00018197, PSME_00047246, PSME_00001587, PSME_00043581, PSME_00029823, PSME_00046482, PSME_00051730, PSME_00006177, PSME_00006286, PSME_00050241, PSME_00033729, PSME_00043295, PSME_00055190, PSME_00029936, PSME_00021214, PSME_00011265, PSME_00001857, PSME_00027267, PSME_00039785, PSME_00022457, PSME_00042207, PSME_00002752, PSME_00043371, PSME_00027692, PSME_00043433,
PSME_00002019, PSME_00014989, PSME_00033640, PSME_00032579, PSME_00040109, PSME_00004051, PSME_00011441, PSME_00028617, PSME_00016765, PSME_00044397, PSME_00009305, PSME_00050785, PSME_00017079, PSME_00053658, PSME_00000967, PSME_00033575, PSME_00015646, PSME_00014487, PSME_00004692, PSME_00011114, PSME_00008630, PSME_00040139, PSME_00013008, PSME_00020557, PSME_00041217,
PSME_00029342, PSME_00008343, PSME_00019669, PSME_00028852, PSME_00039533, PSME_00015522, PSME_00045165, PSME_00028831, PSME_00055086, PSME_00041367, PSME_00010459, PSME_00032991, PSME_00052585, PSME_00015023, PSME_00033224, PSME_00031680, PSME_00027010, PSME_00000204, PSME_00022453, PSME_00009141, PSME_00046982, PSME_00040081, PSME_00020748, PSME_00008342, PSME_00014765,
PSME_00020871, PSME_00045895, PSME_00009018, PSME_00041146, PSME_00031234, PSME_00010097, PSME_00006197, PSME_00019101, PSME_00035404, PSME_00003848, PSME_00040644, PSME_00057113, PSME_00031426, PSME_00018537, PSME_00048213, PSME_00009735, PSME_00043290, PSME_00021941, PSME_00024013, PSME_00044776, PSME_00017576, PSME_00048727, PSME_00026466, PSME_00001560, PSME_00042599,
PSME_00034882, PSME_00008912, PSME_00021635, PSME_00049356, PSME_00045945, PSME_00016924, PSME_00023199, PSME_00024809, PSME_00037113, PSME_00025299, PSME_00031245, PSME_00034949, PSME_00050053, PSME_00003435, PSME_00026843, PSME_00043377, PSME_00041793, PSME_00006315, PSME_00018442, PSME_00019645, PSME_00009611, PSME_00015759, PSME_00046332, PSME_00006040, PSME_00056365,
PSME_00027683, PSME_00052654, PSME_00023377, PSME_00021311, PSME_00051303, PSME_00008190, PSME_00021829, PSME_00035348, PSME_00043379, PSME_00046578, PSME_00036122, PSME_00022597, PSME_00039267, PSME_00056262, PSME_00010964, PSME_00053856, PSME_00015933, PSME_00017615, PSME_00011834, PSME_00013332, PSME_00043536, PSME_00030161, PSME_00026463, PSME_00054803, PSME_00047014,
PSME_00004798, PSME_00025809, PSME_00025635, PSME_00050846, PSME_00027105, PSME_00032113, PSME_00022753, PSME_00019710, PSME_00000727, PSME_00047436, PSME_00000686, PSME_00014683, PSME_00031267, PSME_00030556, PSME_00040401, PSME_00015256, PSME_00034369, PSME_00033991, PSME_00050154, PSME_00000180, PSME_00021898, PSME_00047646, PSME_00002993, PSME_00020899, PSME_00003715,
PSME_00053402, PSME_00045028, PSME_00043218, PSME_00016026, PSME_00057004, PSME_00037690, PSME_00018161, PSME_00025136, PSME_00004541, PSME_00042514, PSME_00029637, PSME_00003364, PSME_00050347, PSME_00057048, PSME_00055116, PSME_00024343, PSME_00015038, PSME_00022791, PSME_00034080, PSME_00031208, PSME_00020138, PSME_00047903, PSME_00056140, PSME_00051073, PSME_00015239,
PSME_00008202, PSME_00053461, PSME_00008184, PSME_00016130, PSME_00047801, PSME_00003852, PSME_00051074, PSME_00022671, PSME_00027974, PSME_00035598, PSME_00033535, PSME_00040922, PSME_00045914, PSME_00014234, PSME_00038083, PSME_00045332, PSME_00039835, PSME_00042235, PSME_00013216, PSME_00041821, PSME_00007107, PSME_00056524, PSME_00018753, PSME_00012630, PSME_00037663,
PSME_00012516, PSME_00034804, PSME_00033851, PSME_00011849, PSME_00019098, PSME_00013333, PSME_00025616, PSME_00011951, PSME_00004371, PSME_00053685, PSME_00057208, PSME_00001485, PSME_00037734, PSME_00001704, PSME_00000877, PSME_00004667, PSME_00030639, PSME_00005286, PSME_00020424, PSME_00024288, PSME_00010156, PSME_00015855, PSME_00012028, PSME_00010663, PSME_00052449,
PSME_00039491, PSME_00019333, PSME_00039756, PSME_00042775, PSME_00002642, PSME_00037798, PSME_00056229, PSME_00027969, PSME_00012179, PSME_00057146, PSME_00040577, PSME_00043507, PSME_00028338, PSME_00017248, PSME_00002995, PSME_00026709, PSME_00044240, PSME_00039839, PSME_00008836, PSME_00037754, PSME_00034013, PSME_00030139, PSME_00029678, PSME_00020676, PSME_00037710,
PSME_00008362, PSME_00016732, PSME_00046094, PSME_00047058, PSME_00017260, PSME_00029351, PSME_00044097, PSME_00017965, PSME_00033382, PSME_00015898, PSME_00056652, PSME_00052266, PSME_00027503, PSME_00004500, PSME_00004100, PSME_00055128, PSME_00054348, PSME_00037485, PSME_00040206, PSME_00032888, PSME_00043992, PSME_00034760, PSME_00035657, PSME_00056227, PSME_00055745,
PSME_00043140, PSME_00031533, PSME_00031391, PSME_00013092, PSME_00024053, PSME_00048109, PSME_00017898, PSME_00007731, PSME_00050548, PSME_00016385, PSME_00041849, PSME_00047653, PSME_00025349, PSME_00032373, PSME_00004334, PSME_00001509, PSME_00024784, PSME_00033882, PSME_00023849, PSME_00042519, PSME_00035483, PSME_00015001, PSME_00029622, PSME_00002246, PSME_00009414,
PSME_00034943, PSME_00004007, PSME_00054199, PSME_00024346, PSME_00027535, PSME_00044720, PSME_00054497, PSME_00042247, PSME_00001761, PSME_00011091, PSME_00031172, PSME_00048834, PSME_00056505, PSME_00043513, PSME_00034769, PSME_00016002, PSME_00025048, PSME_00027970, PSME_00016609, PSME_00014904, PSME_00009974, PSME_00000258, PSME_00043802, PSME_00004837, PSME_00004695,
PSME_00016290, PSME_00002286, PSME_00008638, PSME_00025108, PSME_00000728, PSME_00056805, PSME_00045524, PSME_00007067, PSME_00000364, PSME_00009944, PSME_00009718, PSME_00050094, PSME_00005512, PSME_00017653, PSME_00013222, PSME_00056432, PSME_00029859, PSME_00053717, PSME_00007506, PSME_00054609, PSME_00011515, PSME_00018715, PSME_00004648, PSME_00051542, PSME_00028497,
PSME_00005411, PSME_00005471, PSME_00002533, PSME_00048643, PSME_00028193, PSME_00052778, PSME_00004443, PSME_00020265, PSME_00043396, PSME_00051834, PSME_00009178, PSME_00013334, PSME_00027682
